L-leucine biosynthesis in Halomonas daqiaonensis

Class: Amino-acid biosynthesis. Proteins placed by automatic annotation (unreviewed entries).

Sub-pathway: L-leucine from 3-methyl-2-oxobutanoate
Step 1 of 4: 2-isopropylmalate synthase (EC 2.3.3.13). Genes: leuA (SAMN04488129_11933, A0A1H7U2Q0)
  3-methyl-2-oxobutanoate + acetyl-CoA + H2O = (2S)-2-isopropylmalate + CoA + H(+) [RHEA:21524]
Step 2 of 4: 3-isopropylmalate dehydratase (EC 4.2.1.33). Genes: leuD (SAMN04488129_102186, A0A1H7HBZ1), leuC (SAMN04488129_102187, A0A1H7HF17)
  (2R,3S)-3-isopropylmalate = (2S)-2-isopropylmalate [RHEA:32287]
Step 3 of 4: 3-isopropylmalate dehydrogenase (EC 1.1.1.85). Genes: leuB (SAMN04488129_102185, A0A1H7HBV7)
  (2R,3S)-3-isopropylmalate + NAD(+) = 4-methyl-2-oxopentanoate + CO2 + NADH [RHEA:32271]
Step 4 of 4: branched-chain-amino-acid transaminase (EC 2.6.1.42). Genes: ilvE (SAMN04488129_11252, A0A1H7RCQ6)
  L-leucine + 2-oxoglutarate = 4-methyl-2-oxopentanoate + L-glutamate [RHEA:18321]
  L-valine + 2-oxoglutarate = 3-methyl-2-oxobutanoate + L-glutamate [RHEA:24813]
  L-isoleucine + 2-oxoglutarate = (S)-3-methyl-2-oxopentanoate + L-glutamate [RHEA:24801]
Step 4 of 4: branched-chain-amino-acid transaminase (EC 2.6.1.42). Genes: ilvE (SAMN04488129_11053, A0A1H7QAL1)
  L-valine + 2-oxoglutarate = 3-methyl-2-oxobutanoate + L-glutamate [RHEA:24813]
  L-isoleucine + 2-oxoglutarate = (S)-3-methyl-2-oxopentanoate + L-glutamate [RHEA:24801]
  L-leucine + 2-oxoglutarate = 4-methyl-2-oxopentanoate + L-glutamate [RHEA:18321]
